Glutamate metabolism in Neiella marina J221
Subsystem of EMBL GEMs Neiella marina J221, a genome-scale metabolic model of Neiella marina J221. It holds 5 reactions and 6 genes.
The model file names no subsystems; reactions are grouped by the subsystem or pathway that their identifiers have in BiGG, VMH, KEGG or MetaCyc, so a group may be only a fragment of its pathway.

1. Glutaminase, EC 6.3.5.5
   L-Glutamine + H2O -> L-Glutamate + Ammonium  (periplasm)
   Genes: WP_087505259.1

2. Glutamine synthetase, EC 6.3.1.2
   ATP + L-Glutamate + Ammonium -> ADP + L-Glutamine + H+ + Phosphate  (cytosol)
   Genes: WP_087507037.1

3. Glutaminase, EC 6.3.5.5
   L-Glutamine + H2O -> L-Glutamate + Ammonium  (cytosol)
   Genes: WP_087505324.1

4. Glutamate dehydrogenase  NAD, EC 1.4.1.4
   L-Glutamate + H2O + NAD+ -> 2-Oxoglutarate + H+ + NADH + Ammonium  (cytosol)
   Genes: WP_087505564.1

5. Glutamate synthase (NADPH), EC 1.4.1.13
   2-Oxoglutarate + L-Glutamine + H+ + NADPH -> 2 L-Glutamate + NADP+  (cytosol)
   Genes: WP_087507236.1 and WP_087507237.1

Genes: WP_087507037.1, WP_087505564.1, WP_087505324.1, WP_087505259.1, WP_087507236.1, WP_087507237.1